Adenosylcobalamin biosynthesis in Halorubrum salinarum

Class: Cofactor biosynthesis. Proteins placed by automatic annotation (unreviewed entries).

Sub-pathway: cob(II)yrinate a,c-diamide from sirohydrochlorin (anaerobic route)
Step 10 of 10: cobyrinate a,c-diamide synthase (glutamine-hydrolyzing) (EC 6.3.5.11). Genes: cbiA (HPS36_04775, A0A7D3XTG0)
  cob(II)yrinate + 2 L-glutamine + 2 ATP + 2 H2O = cob(II)yrinate a,c diamide + 2 L-glutamate + 2 ADP + 2 phosphate + 2 H(+) [RHEA:26289]

Sub-pathway: adenosylcobalamin from cob(II)yrinate a,c-diamide
Step 7 of 7: adenosylcobinamide-GDP ribazoletransferase (EC 2.7.8.26). Genes: cobS (HPS36_04785, A0A7D4BB66)
  alpha-ribazole + adenosylcob(III)inamide-GDP = adenosylcob(III)alamin + GMP + H(+) [RHEA:16049]
  alpha-ribazole 5'-phosphate + adenosylcob(III)inamide-GDP = adenosylcob(III)alamin 5'-phosphate + GMP + H(+) [RHEA:23560]

Not placed at a step:
Other members. Genes: cobD (HPS36_04780, A0A7D3YEF8), cobQ (HPS36_04810, A0A7D4BW62)
